Organism: Planococcus koreensis. Proteins placed by automatic annotation (unreviewed entries).

Sub-pathway: L-ornithine and urea from L-arginine
Step 1 of 1: arginase (EC 3.5.3.1). Genes: HNQ44_002708 (A0A7W8CTB1)
  L-arginine + H2O = urea + L-ornithine [RHEA:20569]

Pathway: urea cycle (nitrogen metabolism) in Planococcus koreensis.
